One subsystem of AGORA2 Morganella morganii FDAARGOS 63, a genome-scale metabolic model of Morganella morganii FDAARGOS 63, version 2.01: 18 reactions and 6 genes.
Reactions are grouped by the subsystem they have in other AGORA2 strains.

reaction | equation | compartment | EC | gene rule | PMID
Hydrolysis of L-alanyl-L-aspartate | L-alanyl-L-aspartate + H2O <-> L-alanine + L-aspartate | cytoplasm | 3.4.11.23 | Morganella_morganii_FDAARGOS_63__.RAST.CDS.2469 or Morganella_morganii_FDAARGOS_63__.RAST.CDS.1639 or Morganella_morganii_FDAARGOS_63__.RAST.CDS.683 or Morganella_morganii_FDAARGOS_63__.RAST.CDS.2309 or Morganella_morganii_FDAARGOS_63__.RAST.CDS.2005 or Morganella_morganii_FDAARGOS_63__.RAST.CDS.2500 | -
Hydrolysis of L-alanyl-L-glutamine | L-alanyl-L-glutamine + H2O <-> L-alanine + L-glutamine | cytoplasm | 3.4.11.23 | Morganella_morganii_FDAARGOS_63__.RAST.CDS.1639 or Morganella_morganii_FDAARGOS_63__.RAST.CDS.2469 or Morganella_morganii_FDAARGOS_63__.RAST.CDS.683 or Morganella_morganii_FDAARGOS_63__.RAST.CDS.2309 or Morganella_morganii_FDAARGOS_63__.RAST.CDS.2005 or Morganella_morganii_FDAARGOS_63__.RAST.CDS.2500 | -
Hydrolysis of L-alanyl-L-glutamate | L-alanyl-L-glutamate + H2O <-> L-alanine + L-glutamate | cytoplasm | 3.4.11.23 | Morganella_morganii_FDAARGOS_63__.RAST.CDS.2469 or Morganella_morganii_FDAARGOS_63__.RAST.CDS.1639 or Morganella_morganii_FDAARGOS_63__.RAST.CDS.683 or Morganella_morganii_FDAARGOS_63__.RAST.CDS.2309 or Morganella_morganii_FDAARGOS_63__.RAST.CDS.2005 or Morganella_morganii_FDAARGOS_63__.RAST.CDS.2500 | -
Hydrolysis of L-alanylglycine | L-alanylglycine + H2O <-> L-alanine + Glycine | cytoplasm | 3.4.11.23 | Morganella_morganii_FDAARGOS_63__.RAST.CDS.2469 or Morganella_morganii_FDAARGOS_63__.RAST.CDS.1639 or Morganella_morganii_FDAARGOS_63__.RAST.CDS.683 or Morganella_morganii_FDAARGOS_63__.RAST.CDS.2309 or Morganella_morganii_FDAARGOS_63__.RAST.CDS.2005 or Morganella_morganii_FDAARGOS_63__.RAST.CDS.2500 | -
Hydrolysis of L-alanyl-L-histidine | L-alanyl-L-histidine + H2O <-> L-alanine + L-histidine | cytoplasm | 3.4.11.23 | Morganella_morganii_FDAARGOS_63__.RAST.CDS.1639 or Morganella_morganii_FDAARGOS_63__.RAST.CDS.2469 or Morganella_morganii_FDAARGOS_63__.RAST.CDS.683 or Morganella_morganii_FDAARGOS_63__.RAST.CDS.2309 or Morganella_morganii_FDAARGOS_63__.RAST.CDS.2005 or Morganella_morganii_FDAARGOS_63__.RAST.CDS.2500 | -
Hydrolysis of L-alanyl-L-leucine | L-alanyl-L-leucine + H2O <-> L-alanine + L-leucine | cytoplasm | 3.4.11.23 | Morganella_morganii_FDAARGOS_63__.RAST.CDS.1639 or Morganella_morganii_FDAARGOS_63__.RAST.CDS.2469 or Morganella_morganii_FDAARGOS_63__.RAST.CDS.683 or Morganella_morganii_FDAARGOS_63__.RAST.CDS.2309 or Morganella_morganii_FDAARGOS_63__.RAST.CDS.2005 or Morganella_morganii_FDAARGOS_63__.RAST.CDS.2500 | -
Hydrolysis of L-alanyl-L-threonine | L-alanyl-L-threonine + H2O <-> L-alanine + L-threonine | cytoplasm | 3.4.11.23 | Morganella_morganii_FDAARGOS_63__.RAST.CDS.1639 or Morganella_morganii_FDAARGOS_63__.RAST.CDS.2469 or Morganella_morganii_FDAARGOS_63__.RAST.CDS.683 or Morganella_morganii_FDAARGOS_63__.RAST.CDS.2309 or Morganella_morganii_FDAARGOS_63__.RAST.CDS.2005 or Morganella_morganii_FDAARGOS_63__.RAST.CDS.2500 | -
Hydrolysis of L-methionyl-L-alanine | H2O + L-methionyl-L-alanine <-> L-alanine + L-methionine | cytoplasm | 3.4.11.23 | Morganella_morganii_FDAARGOS_63__.RAST.CDS.2469 or Morganella_morganii_FDAARGOS_63__.RAST.CDS.1639 or Morganella_morganii_FDAARGOS_63__.RAST.CDS.683 or Morganella_morganii_FDAARGOS_63__.RAST.CDS.2309 or Morganella_morganii_FDAARGOS_63__.RAST.CDS.2005 or Morganella_morganii_FDAARGOS_63__.RAST.CDS.2500 | -
Hydrolysis of Glycyl-L-methionine | Glycyl-L-methionine + H2O <-> Glycine + L-methionine | cytoplasm | 3.4.11.23 | Morganella_morganii_FDAARGOS_63__.RAST.CDS.1639 or Morganella_morganii_FDAARGOS_63__.RAST.CDS.2469 or Morganella_morganii_FDAARGOS_63__.RAST.CDS.683 or Morganella_morganii_FDAARGOS_63__.RAST.CDS.2309 or Morganella_morganii_FDAARGOS_63__.RAST.CDS.2005 or Morganella_morganii_FDAARGOS_63__.RAST.CDS.2500 | -
Hydrolysis of Glycyl-L-asparagine | Glycyl-L-asparagine + H2O <-> L-asparagine + Glycine | cytoplasm | 3.4.11.23 | Morganella_morganii_FDAARGOS_63__.RAST.CDS.1639 or Morganella_morganii_FDAARGOS_63__.RAST.CDS.2469 or Morganella_morganii_FDAARGOS_63__.RAST.CDS.683 or Morganella_morganii_FDAARGOS_63__.RAST.CDS.2309 or Morganella_morganii_FDAARGOS_63__.RAST.CDS.2005 or Morganella_morganii_FDAARGOS_63__.RAST.CDS.2500 | -
Hydrolysis of Glycyl-L-aspartate | Glycyl-L-aspartate + H2O <-> L-aspartate + Glycine | cytoplasm | 3.4.11.23 | Morganella_morganii_FDAARGOS_63__.RAST.CDS.1639 or Morganella_morganii_FDAARGOS_63__.RAST.CDS.2469 or Morganella_morganii_FDAARGOS_63__.RAST.CDS.683 or Morganella_morganii_FDAARGOS_63__.RAST.CDS.2309 or Morganella_morganii_FDAARGOS_63__.RAST.CDS.2005 or Morganella_morganii_FDAARGOS_63__.RAST.CDS.2500 | -
Hydrolysis of Glycyl-L-glutamine | Glycyl-L-glutamine + H2O <-> L-glutamine + Glycine | cytoplasm | 3.4.11.23 | Morganella_morganii_FDAARGOS_63__.RAST.CDS.2469 or Morganella_morganii_FDAARGOS_63__.RAST.CDS.1639 or Morganella_morganii_FDAARGOS_63__.RAST.CDS.683 or Morganella_morganii_FDAARGOS_63__.RAST.CDS.2309 or Morganella_morganii_FDAARGOS_63__.RAST.CDS.2005 or Morganella_morganii_FDAARGOS_63__.RAST.CDS.2500 | -
Hydrolysis of Glycyl-L-glutamate | Glycyl-L-glutamate + H2O <-> L-glutamate + Glycine | cytoplasm | 3.4.11.23 | Morganella_morganii_FDAARGOS_63__.RAST.CDS.1639 or Morganella_morganii_FDAARGOS_63__.RAST.CDS.2469 or Morganella_morganii_FDAARGOS_63__.RAST.CDS.683 or Morganella_morganii_FDAARGOS_63__.RAST.CDS.2309 or Morganella_morganii_FDAARGOS_63__.RAST.CDS.2005 or Morganella_morganii_FDAARGOS_63__.RAST.CDS.2500 | -
Hydrolysis of Glycylleucine | Glycylleucine + H2O <-> Glycine + L-leucine | cytoplasm | 3.4.11.2 | Morganella_morganii_FDAARGOS_63__.RAST.CDS.1639 or Morganella_morganii_FDAARGOS_63__.RAST.CDS.2469 or Morganella_morganii_FDAARGOS_63__.RAST.CDS.683 or Morganella_morganii_FDAARGOS_63__.RAST.CDS.2309 or Morganella_morganii_FDAARGOS_63__.RAST.CDS.2005 or Morganella_morganii_FDAARGOS_63__.RAST.CDS.2500 | -
Hydrolysis of Glycylphenylalanine | Glycylphenylalanine + H2O <-> Glycine + L-phenylalanine | cytoplasm | 3.4.11.2 | Morganella_morganii_FDAARGOS_63__.RAST.CDS.2469 or Morganella_morganii_FDAARGOS_63__.RAST.CDS.1639 or Morganella_morganii_FDAARGOS_63__.RAST.CDS.683 or Morganella_morganii_FDAARGOS_63__.RAST.CDS.2309 or Morganella_morganii_FDAARGOS_63__.RAST.CDS.2005 or Morganella_morganii_FDAARGOS_63__.RAST.CDS.2500 | -
Hydrolysis of Prolylglycine | Glycylproline + H2O <-> Glycine + L-proline | cytoplasm | 3.4.13.18 | Morganella_morganii_FDAARGOS_63__.RAST.CDS.1639 or Morganella_morganii_FDAARGOS_63__.RAST.CDS.2469 or Morganella_morganii_FDAARGOS_63__.RAST.CDS.683 or Morganella_morganii_FDAARGOS_63__.RAST.CDS.2309 or Morganella_morganii_FDAARGOS_63__.RAST.CDS.2005 or Morganella_morganii_FDAARGOS_63__.RAST.CDS.2500 | -
Hydrolysis of Glycyl-L-tyrosine | Glycyl-L-tyrosine + H2O <-> Glycine + L-tyrosine | cytoplasm | 3.4.11.23 | Morganella_morganii_FDAARGOS_63__.RAST.CDS.2469 or Morganella_morganii_FDAARGOS_63__.RAST.CDS.1639 or Morganella_morganii_FDAARGOS_63__.RAST.CDS.683 or Morganella_morganii_FDAARGOS_63__.RAST.CDS.2309 or Morganella_morganii_FDAARGOS_63__.RAST.CDS.2005 or Morganella_morganii_FDAARGOS_63__.RAST.CDS.2500 | -
Gly-Cys aminopeptidase | Gly-Cys + H2O -> L-cysteine + Glycine | cytoplasm | - | Morganella_morganii_FDAARGOS_63__.RAST.CDS.2469 or Morganella_morganii_FDAARGOS_63__.RAST.CDS.1639 or Morganella_morganii_FDAARGOS_63__.RAST.CDS.683 or Morganella_morganii_FDAARGOS_63__.RAST.CDS.2309 or Morganella_morganii_FDAARGOS_63__.RAST.CDS.2005 or Morganella_morganii_FDAARGOS_63__.RAST.CDS.2500 | -

Genes: Morganella_morganii_FDAARGOS_63__.RAST.CDS.2469, Morganella_morganii_FDAARGOS_63__.RAST.CDS.1639, Morganella_morganii_FDAARGOS_63__.RAST.CDS.683, Morganella_morganii_FDAARGOS_63__.RAST.CDS.2309, Morganella_morganii_FDAARGOS_63__.RAST.CDS.2005, Morganella_morganii_FDAARGOS_63__.RAST.CDS.2500

Subsystem: Peptide metabolism